Protein translocation > nucleus > nucleocytoplasmic transport > cargo receptor activities > export karyopherin (XPO2)
Prasinoderma coloniale, MapMan bin assignment (PLAZA 5.0)

Identifier: 23.5.1.2.10
Parent bin: Protein translocation > nucleus > nucleocytoplasmic transport > cargo receptor activities

Genes assigned to this bin (1):
- PRCOL_00001712
